MapMan bin: RNA biosynthesis > transcriptional regulation > Homeobox  transcription factor superfamily > transcription factor (HD-ZIP III)
Species: Trifolium pratense
Database: MapMan bin assignment (PLAZA 5.0)
Identifier: 15.5.3.2
Parent bin: RNA biosynthesis > transcriptional regulation > Homeobox  transcription factor superfamily

Genes assigned to this bin (6):
TPR.G11615 TPR.G15093 TPR.G15561 TPR.G26326 TPR.G35010 TPR.G37173
